Aminobenzoate degradation - Streptomyces lavendulae subsp. lavendulae
KEGG pathway slx00627
Organism: Streptomyces lavendulae subsp. lavendulae (Prokaryotes > Bacteria > Actinomycetota > Streptomyces)
The steps and any description are KEGG's general ones. This genome's genes are matched to them by orthology.
Class: Metabolism > Xenobiotics biodegradation and metabolism

Reactions:
* Anthranilate => Anthraniloyl-CoA. ATP + Anthranilate + CoA <=> AMP + Diphosphate + Anthraniloyl-CoA (R00982, EC 6.2.1.32). Catalysed by 2-aminobenzoate-CoA ligase: bclA (SLAV_10175).
* Anthraniloyl-CoA => 2-Amino-5-oxocyclohex-1-enecarbonyl-CoA. Anthraniloyl-CoA + Oxygen + 2 NADH + 2 H+ <=> 2-Amino-5-oxocyclohex-1-enecarbonyl-CoA + H2O + 2 NAD+ (R03998, EC 1.14.13.40). Catalysed by anthraniloyl-CoA monooxygenase: namA1 (SLAV_10190).
* Anthraniloyl-CoA => 2-Amino-5-oxocyclohex-1-enecarbonyl-CoA. Anthraniloyl-CoA + Oxygen + 2 NADPH + 2 H+ <=> 2-Amino-5-oxocyclohex-1-enecarbonyl-CoA + H2O + 2 NADP+ (R03999, EC 1.14.13.40). Catalysed by anthraniloyl-CoA monooxygenase: namA1.
* Benzoyl phosphate => Benzoate. Benzoyl phosphate + H2O <=> Benzoate + Orthophosphate (R01421, EC 3.6.1.7). Catalysed by acylphosphatase: acyP (SLAV_11805).
* 4-Hydroxybenzaldehyde => 4-Hydroxybenzoate. 4-Hydroxybenzaldehyde + NAD+ + H2O <=> 4-Hydroxybenzoate + NADH + H+ (R01293, EC 1.2.1.28). Catalysed by benzaldehyde dehydrogenase (NAD): xylC (SLAV_06040).
* 4-Hydroxyphenylglyoxylate => 4-Hydroxybenzaldehyde. 4-Hydroxyphenylglyoxylate <=> 4-Hydroxybenzaldehyde + CO2 (R02672, EC 4.1.1.7). Catalysed by benzoylformate decarboxylase: mdlC1 (SLAV_06745), mdlC2 (SLAV_30230).
* alpha-Oxo-benzeneacetic acid => Benzaldehyde. alpha-Oxo-benzeneacetic acid <=> Benzaldehyde + CO2 (R01764, EC 4.1.1.7). Catalysed by benzoylformate decarboxylase: mdlC1, mdlC2.
* Benzaldehyde => Benzoate. Benzaldehyde + NAD+ + H2O <=> Benzoate + NADH + H+ (R01419, EC 1.2.1.28). Catalysed by benzaldehyde dehydrogenase (NAD): xylC.
* Phenol => 4-Hydroxybenzoate. 4-Hydroxybenzoate <=> Phenol + CO2 (R01238, EC 4.1.1.61). Catalysed by flavin prenyltransferase: SLAV_21760.
* Crotonoyl-CoA => (S)-3-Hydroxybutanoyl-CoA. (S)-3-Hydroxybutanoyl-CoA <=> Crotonoyl-CoA + H2O (R03026, EC 4.2.1.17). Catalysed by enoyl-CoA hydratase: echA3 (SLAV_12500), echA5 (SLAV_34385).
* Benzamide => Benzoate. Benzamide + H2O <=> Benzoate + Ammonia (R05590, EC 3.5.1.4). Catalysed by amidase: atzE (SLAV_01750), gatA1 (SLAV_06065), nylA (SLAV_06875), aam1 (SLAV_07925), aam2 (SLAV_35330), aam3 (SLAV_35390).
